Lipoprotein biosynthesis (N-acyl transfer) in Glaciecola punicea ACAM 611

Class: Protein modification. Proteins placed by automatic annotation (unreviewed entries).

Member: apolipoprotein N-acyltransferase (EC 2.3.1.269). Genes: lnt (GPUN_0595, H5T8W2)
  N-terminal S-1,2-diacyl-sn-glyceryl-L-cysteinyl-[lipoprotein] + a glycerophospholipid = N-acyl-S-1,2-diacyl-sn-glyceryl-L-cysteinyl-[lipoprotein] + a 2-acyl-sn-glycero-3-phospholipid + H(+) [RHEA:48228]
